UMP biosynthesis via de novo pathway in Sphingobacterium alkalisoli

Class: Pyrimidine metabolism. Proteins placed by automatic annotation (unreviewed entries).

Sub-pathway: (S)-dihydroorotate from bicarbonate
Step 1 of 3: carbamoyl-phosphate synthase (glutamine-hydrolyzing) (EC 6.3.5.5); glutaminase (EC 3.5.1.2). Genes: carA (FAZ19_08865, A0A4U0H5U5)
  hydrogencarbonate + L-glutamine + 2 ATP + H2O = carbamoyl phosphate + L-glutamate + 2 ADP + phosphate + 2 H(+) [RHEA:18633]
  L-glutamine + H2O = L-glutamate + NH4(+) [RHEA:15889]
Step 2 of 3: aspartate carbamoyltransferase (EC 2.1.3.2). Genes: pyrB (FAZ19_13365, A0A4U0GYC2)
  carbamoyl phosphate + L-aspartate = N-carbamoyl-L-aspartate + phosphate + H(+) [RHEA:20013]

Sub-pathway: orotate from (S)-dihydroorotate (quinone route)
Step 1 of 1: dihydroorotate dehydrogenase (quinone) (EC 1.3.5.2). Genes: pyrD (FAZ19_19540, A0A4U0GUU3)
  (S)-dihydroorotate + a quinone = orotate + a quinol [RHEA:30187]

Sub-pathway: UMP from orotate
Step 1 of 2: orotate phosphoribosyltransferase (EC 2.4.2.10). Genes: pyrE (FAZ19_16715, A0A4U0H102)
  orotidine 5'-phosphate + diphosphate = orotate + 5-phospho-alpha-D-ribose 1-diphosphate [RHEA:10380]
Step 2 of 2: orotidine-5'-phosphate decarboxylase (EC 4.1.1.23). Genes: pyrF (FAZ19_10710, A0A4U0H1W3)
  orotidine 5'-phosphate + H(+) = UMP + CO2 [RHEA:11596]
